Organism: Setaria viridis
Source: MapMan bin assignment (PLAZA 5.0)

Genes assigned to this bin (1):
- LOC117853743 (twinkle homolog protein, chloroplastic/mitochondrial)

MapMan bin: Cell cycle organisation > organellar DNA replication > DNA primase and helicase (TWINKLE)
Identifier: 13.5.2
Parent bin: Cell cycle organisation > organellar DNA replication
